Glyoxylate cycle in Amaricoccus solimangrovi

Class: Carbohydrate metabolism. Proteins placed by automatic annotation (unreviewed entries).

Sub-pathway: (S)-malate from isocitrate
Step 2 of 2: malate synthase (EC 2.3.3.9). Genes: glcB (FJM51_10430, A0A501WRP3)
  glyoxylate + acetyl-CoA + H2O = (S)-malate + CoA + H(+) [RHEA:18181]
